Cell cycle organisation > cytokinesis > phragmoplast disassembly > NACK-PQR signalling pathway
Eucalyptus grandis, MapMan bin assignment (PLAZA 5.0)

Identifier: 13.4.4.1
Parent bin: Cell cycle organisation > cytokinesis > phragmoplast disassembly
Child terms with annotated genes: Cell cycle organisation > cytokinesis > phragmoplast disassembly > NACK-PQR signalling pathway > microtubule-destabilizing kinesin (NACK) (1); Cell cycle organisation > cytokinesis > phragmoplast disassembly > NACK-PQR signalling pathway > MAPKK-kinase (NPK/ANP) (1); Cell cycle organisation > cytokinesis > phragmoplast disassembly > NACK-PQR signalling pathway > MAPK-kinase (NQK/ANQ) (2); Cell cycle organisation > cytokinesis > phragmoplast disassembly > NACK-PQR signalling pathway > MAP-kinase (NRK/MPK) (5)

Cell cycle organisation > cytokinesis > phragmoplast disassembly > NACK-PQR signalling pathway > microtubule-destabilizing kinesin (NACK) (1):
LOC104440057

Cell cycle organisation > cytokinesis > phragmoplast disassembly > NACK-PQR signalling pathway > MAPKK-kinase (NPK/ANP) (1):
LOC104415553

Cell cycle organisation > cytokinesis > phragmoplast disassembly > NACK-PQR signalling pathway > MAPK-kinase (NQK/ANQ) (2):
Eucgr.C00849, LOC104438209

Cell cycle organisation > cytokinesis > phragmoplast disassembly > NACK-PQR signalling pathway > MAP-kinase (NRK/MPK) (5):
- LOC104421700 (mitogen-activated protein kinase 3)
- LOC104423871 (mitogen-activated protein kinase homolog NTF6)
- LOC104443414 (mitogen-activated protein kinase homolog MMK2)
- LOC104443843 (mitogen-activated protein kinase homolog MMK2)
- LOC104453294 (mitogen-activated protein kinase homolog MMK1)
